Organism: Thalassotalea piscium. Proteins placed by automatic annotation (unreviewed entries).

Sub-pathway: dUMP from dCTP (dUTP route)
Step 1 of 2: dCTP deaminase (EC 3.5.4.13). Genes: dcd (HNQ55_000692, A0A7X0NEY7)
  dCTP + H2O + H(+) = dUTP + NH4(+) [RHEA:22680]

Pathway: dUMP biosynthesis (pyrimidine metabolism) in Thalassotalea piscium.
